Gluconeogenesis in Streptomyces odorifer

Class: Carbohydrate biosynthesis. Proteins placed by automatic annotation (unreviewed entries).

Member: phosphoenolpyruvate carboxykinase (GTP) (EC 4.1.1.32). Genes: pckG (G6W59_04680, A0A7Y6C5Y5)
  oxaloacetate + GTP = phosphoenolpyruvate + GDP + CO2 [RHEA:10388]
Member: fructose-bisphosphatase (EC 3.1.3.11). Genes: glpX (G6W59_04990, A0A7Y6EZR6)
  beta-D-fructose 1,6-bisphosphate + H2O = beta-D-fructose 6-phosphate + phosphate [RHEA:11064]
Member: glucose-6-phosphate isomerase (EC 5.3.1.9). Genes: pgi (G6W59_21095, A0A7Y6CD57)
  alpha-D-glucose 6-phosphate = beta-D-fructose 6-phosphate [RHEA:11816]
Member: triose-phosphate isomerase (EC 5.3.1.1). Genes: tpiA (G6W59_21080, A0A7Y6CBV2)
  D-glyceraldehyde 3-phosphate = dihydroxyacetone phosphate [RHEA:18585]
